Glycolysis in Pseudidiomarina marina

Class: Carbohydrate degradation. Proteins placed by automatic annotation (unreviewed entries).

Sub-pathway: D-glyceraldehyde 3-phosphate and glycerone phosphate from D-glucose
Step 2 of 4: glucose-6-phosphate isomerase (EC 5.3.1.9). Genes: pgi (CWI76_05710, A0A432YFA2)
  alpha-D-glucose 6-phosphate = beta-D-fructose 6-phosphate [RHEA:11816]
Step 3 of 4: 6-phosphofructokinase (EC 2.7.1.11). Genes: CWI76_11175 (A0A432YCM6)
  beta-D-fructose 6-phosphate + ATP = beta-D-fructose 1,6-bisphosphate + ADP + H(+) [RHEA:16109]
Step 4 of 4: fructose-bisphosphate aldolase (EC 4.1.2.13). Genes: CWI76_10665 (A0A432YDF8)
  beta-D-fructose 1,6-bisphosphate = D-glyceraldehyde 3-phosphate + dihydroxyacetone phosphate [RHEA:14729]

Sub-pathway: D-glyceraldehyde 3-phosphate from glycerone phosphate
Step 1 of 1: triose-phosphate isomerase (EC 5.3.1.1). Genes: tpiA (CWI76_04605, A0A432YKP0)
  D-glyceraldehyde 3-phosphate = dihydroxyacetone phosphate [RHEA:18585]

Sub-pathway: pyruvate from D-glyceraldehyde 3-phosphate
Step 2 of 5: phosphoglycerate kinase (EC 2.7.2.3). Genes: pgk (CWI76_10670, A0A432YD95)
  (2R)-3-phosphoglycerate + ATP = (2R)-3-phospho-glyceroyl phosphate + ADP [RHEA:14801]
Step 3 of 5: phosphoglycerate mutase (2,3-diphosphoglycerate-dependent) (EC 5.4.2.11); phosphoglycerate mutase (2,3-diphosphoglycerate-independent) (EC 5.4.2.12). Genes: gpmI (CWI76_07295, A0A432YG37)
  (2R)-2-phosphoglycerate = (2R)-3-phosphoglycerate [RHEA:15901]
Step 4 of 5: phosphopyruvate hydratase (EC 4.2.1.11). Genes: eno (CWI76_03220, A0A432YK09)
  (2R)-2-phosphoglycerate = phosphoenolpyruvate + H2O [RHEA:10164]
Step 5 of 5: pyruvate kinase (EC 2.7.1.40). Genes: pyk (CWI76_02625, A0A432YJL8)
  pyruvate + ATP = phosphoenolpyruvate + ADP + H(+) [RHEA:18157]
